Pathway: Zeatin biosynthesis - Citrus sinensis (Valencia orange)
KEGG pathway cit00908
Organism: Citrus sinensis (Valencia orange) (Eukaryotes > Plants > Eudicots > Rue family)
Derived from the reference map by orthology, which does not show that the pathway is active here.
Class: Metabolism > Metabolism of terpenoids and polyketides

Reactions:
- Dimethylallyl diphosphate + tRNA => tRNA containing 6-isopentenyladenosine. Dimethylallyl diphosphate + tRNA adenine <=> Diphosphate + tRNA containing 6-isopentenyladenosine (R01122, EC 2.5.1.75). Catalysed by tRNA dimethylallyltransferase: 102615106, 102616125.
- UDP-glucose + cis-Zeatin => O-beta-D-Glucopyranosyl-cis-zeatin + UDP. UDP-glucose + cis-Zeatin <=> UDP + O-beta-D-Glucopyranosyl-cis-zeatin (R07260, EC 2.4.1.215). Catalysed by cis-zeatin O-glucosyltransferase: 102629740.
- Dimethylallyl diphosphate + AMP => N6-(delta2-Isopentenyl)-adenosine 5'-monophosphate. Dimethylallyl diphosphate + AMP <=> Diphosphate + N6-(delta2-Isopentenyl)-adenosine 5'-monophosphate (R04038, EC 2.5.1.27). Catalysed by adenylate dimethylallyltransferase (cytokinin synthase): 102623172, 102624816, 102626258, 102627215, 102631412.
- N6-(delta2-Isopentenyl)-adenosine 5'-monophosphate => trans-Zeatin riboside monophosphate. N6-(delta2-Isopentenyl)-adenosine 5'-monophosphate + [Reduced NADPH---hemoprotein reductase] + Oxygen <=> trans-Zeatin riboside monophosphate + [Oxidized NADPH---hemoprotein reductase] + H2O (R08055). Catalysed by cytokinin trans-hydroxylase: 102614067.
- Dihydrozeatin + UDP-glucose => UDP + Dihydrozeatin-O-glucoside. Dihydrozeatin + UDP-glucose <=> Dihydrozeatin-O-glucoside + UDP (R08076, EC 2.4.1.-). Catalysed by UDP-glucosyltransferase 73C: 102607870, 102610036, 102618675, 102619280, 102619860, 102621540, 102621842, 102622132, 102628707, 107174505.
- N6-(Delta2-Isopentenyl)-adenine => 3-Methyl-2-butenal + Adenine. N6-(Delta2-Isopentenyl)-adenine + H2O + Acceptor <=> Adenine + 3-Methyl-2-butenal + Reduced acceptor (R05708, EC 1.5.99.12). Catalysed by cytokinin dehydrogenase: 102611545, 102612158, 102615244, 102615601, 102616491, 102616868, 102628616.
- Dimethylallyl diphosphate + ATP => Isopentenyladenosine-5'-triphosphate. Dimethylallyl diphosphate + ATP <=> Isopentenyladenosine-5'-triphosphate + Diphosphate (R08051, EC 2.5.1.112). Catalysed by adenylate dimethylallyltransferase (cytokinin synthase): 102623172, 102624816, 102626258, 102627215, 102631412.
- Isopentenyladenosine-5'-triphosphate => trans-Zeatin riboside triphosphate. Isopentenyladenosine-5'-triphosphate + [Reduced NADPH---hemoprotein reductase] + Oxygen <=> trans-Zeatin riboside triphosphate + [Oxidized NADPH---hemoprotein reductase] + H2O (R08053). Catalysed by cytokinin trans-hydroxylase: 102614067.
- Isopentenyladenosine-5'-diphosphate => trans-Zeatin riboside diphosphate. Isopentenyladenosine-5'-diphosphate + [Reduced NADPH---hemoprotein reductase] + Oxygen <=> trans-Zeatin riboside diphosphate + [Oxidized NADPH---hemoprotein reductase] + H2O (R08054). Catalysed by cytokinin trans-hydroxylase: 102614067.
- Dimethylallyl diphosphate + ADP => Isopentenyladenosine-5'-diphosphate. Dimethylallyl diphosphate + ADP <=> Isopentenyladenosine-5'-diphosphate + Diphosphate (R08052, EC 2.5.1.112). Catalysed by adenylate dimethylallyltransferase (cytokinin synthase): 102623172, 102624816, 102626258, 102627215, 102631412.
